Gut microbiome atlas model msp_0339, a genome-scale metabolic model of unclassified Prevotella (metagenomic species pangenome msp_0339): subsystems with one or two reactions
The model file names no subsystems; reactions are grouped by the subsystem or pathway that their identifiers have in BiGG, VMH, KEGG or MetaCyc, so a group may be only a fragment of its pathway.

(aminomethyl)phosphonate degradation
- H2O + PPi → 2 Phosphate + 2 H+ in the cytosol. Pyrophosphate phosphohydrolase (EC 3.6.1.1), no gene assigned.

pyruvate fermentation to acetate and lactate I
- NAD + CoA + Pyruvate → NADH + CO2 + Acetyl-CoA in the cytosol. pyruvate:NAD+ 2-oxidoreductase (CoA-acetylating) (EC 1.2.4.1, 1.8.1.4, 2.3.1.12, 1.2.1.51), no gene assigned.

Taurine and hypotaurine metabolism
- Phosphate + Acetyl-CoA + H+ ⇌ CoA + Acetylphosphate in the cytosol. Acetyl-CoA:orthophosphate acetyltransferase (EC 2.3.1.8), no gene assigned.
- ADP + Acetylphosphate → ATP + Acetate + H+ in the cytosol. ATP:acetate phosphotransferase (EC 2.7.2.1, 2.7.2.15), no gene assigned.

superoxide radicals degradation
- 2 O2- → O2 + H2O2 in the cytosol. Superoxide:superoxide oxidoreductase (EC 1.15.1.1), no gene assigned.

glucose and glucose-1-phosphate degradation
- H2O + Glucose-1-phosphate → Phosphate + D-Glucose + H+ in the cytosol. D-Glucose-1-phosphate phosphohydrolase (EC 3.1.3.10), no gene assigned.

Carbon fixation pathways in prokaryotes
- Acetyl-CoA + Oxaloacetate → (3S)-Citryl-CoA in the cytosol. (3S)-Citryl-CoA oxaloacetate-lyase (EC 4.1.3.34), no gene assigned.

superpathway of chorismate metabolism
- H2O + GTP → Formate + H+ + 7,8-Dihydroneopterin 3'-triphosphate in the cytosol. GTP 7,8-8,9-dihydrolase (EC 3.5.4.16), no gene assigned.

Lysine degradation
- L-Lysine + H+ → CO2 + Cadaverine in the cytosol. L-Lysine carboxy-lyase (EC 4.1.1.18), no gene assigned.
- Glycine + 4-Trimethylammoniobutanal ⇌ 3-Hydroxy-N6,N6,N6-trimethyl-L-lysine in the cytosol. 5,10-Methylenetetrahydrofolate:glycine hydroxymethyltransferase (EC 2.1.2.1, 4.1.2.-), no gene assigned.

S-methyl-5-thio-alpha-D-ribose 1-phosphate degradation II
- MTTL + O-Acetyl-L-homoserine → Acetate + L-Methionine + H+ in the cytosol. O-Acetyl-L-homoserine acetate-lyase (adding methanethiol) (EC 2.5.1.49, 4.2.99.10), no gene assigned.

pentose phosphate pathway (oxidative branch) I
- NADP + D-glucose-6-phosphate ⇌ NADPH + H+ + 6-phospho-D-glucono-1-5-lactone in the cytosol. D-Glucose-6-phosphate:NADP+ 1-oxoreductase (EC 1.1.1.49), no gene assigned.

beta-alanine biosynthesis II
- ATP + CoA + H+ + Propionate → PPi + AMP + Propionyl-CoA in the cytosol. Propanoate:CoA ligase (AMP-forming) (EC 6.2.1.17, 6.2.1.1), no gene assigned.

glycerol degradation V
- Phosphoenolpyruvate + Glycerone → Pyruvate + Glycerone-phosphate in the cytosol. Phosphoenolpyruvate:glycerone phosphotransferase (EC 2.7.1.121), no gene assigned.

choline-O-sulfate degradation
- H2O + Choline sulfate → Sulfate + H+ + Choline in the cytosol. Choline sulfate sulfohydrolase (EC 3.1.6.6), no gene assigned.

Tyrosine metabolism
- H2O + 3-Fumarylpyruvate → Pyruvate + H+ + Fumarate in the cytosol. 3-Fumarylpyruvate acylhydrolase (EC 3.7.1.5), no gene assigned.
- NADH + H+ + 3,4-Dihydroxymandelaldehyde → NAD + 3,4-Dihydroxyphenylethyleneglycol in the cytosol. 3,4-Dihydroxyphenylethyleneglycol:NAD+ oxidoreductase (EC 1.1.1.1), no gene assigned.

superpathway of (Kdo)2-lipid A biosynthesis
- D-Arabinose5-phosphate ⇌ D-Ribulose5-phosphate in the cytosol. D-Arabinose-5-phosphate ketol-isomerase (EC 5.3.1.13), no gene assigned.

succinoglycan biosynthesis
- UDP-galactose + Undecaprenylphosphate ⇌ UMP + alpha-D-Galactosyl-diphosphoundecaprenol in the cytosol. UDP galactose:undecaprenyl-phosphate galactose phosphotransferase (EC 2.7.8.6), no gene assigned.

D-arabinose degradation II
- D-Arabinose ⇌ D-Ribulose in the cytosol. D-Arabinose ketol-isomerase (EC 5.3.1.3), no gene assigned.

L-idonate degradation
- NADH + H+ + 5-Dehydrogluconate → NAD + GLCN in the cytosol. D-Gluconate:NAD+ 5-oxidoreductase (EC 1.1.1.69), no gene assigned.
- NADPH + H+ + 5-Dehydrogluconate → NADP + GLCN in the cytosol. D-Gluconate:NADP+ 5-oxidoreductase (EC 1.1.1.69), no gene assigned.

sedoheptulose bisphosphate bypass
- ATP + Sedoheptulose7-phosphate → ADP + Sedoheptulose 1,7-bisphosphate in the cytosol. ATP:Sedoheptulose 7-phosphate 1-phosphotransferase (EC 2.7.1.11), no gene assigned.

L-lysine biosynthesis I
- Pyruvate + L-Aspartate4-semialdehyde → 2 H2O + H+ + Dihydrodipicolinate in the cytosol. L-Aspartate-4-semialdehyde hydro-lyase (adding pyruvate and (EC 4.2.1.52), no gene assigned.

D-Arginine and D-ornithine metabolism
- D-Ornithine ⇌ 2,4-Diaminopentanoate in the cytosol. D-Ornithine 4,5-aminomutase (EC 5.4.3.5), no gene assigned.
- H2O + NADP + 2,4-Diaminopentanoate ⇌ NADPH + NH3 + H+ + 2-Amino-4-oxopentanoate in the cytosol. D-threo-2,4-diaminopentanoate:NADP+ oxidoreductase(phosphorylating) (EC 1.2.1.12, 1.4.1.12), no gene assigned.

Phosphonate and phosphinate metabolism
- CTP + H+ + 2-Trimethylaminoethylphosphonate ⇌ PPi + CMP-2-trimethylaminoethylphosphonate in the cytosol. CTP:choline-phosphate cytidylyltransferase (EC 2.7.7.15), no gene assigned.
- Acetyl-CoA + Demethylphosphinothricin ⇌ CoA + N-Adpt in the cytosol. acetyl-CoA:demethylphosphinothricin N-acetyltransferase (EC 2.3.1.-, 2.3.1.183), no gene assigned.

Penicillin and cephalosporin biosynthesis
- H2O + Cephalosporin C → Acetate + H+ + Deacetylcephalosporin C in the cytosol. Cephalosporin-C acetylhdrolase (EC 3.1.1.41), no gene assigned.
- H2O + Penam → H+ + Penicilloic acid in the cytosol. Penicillin hydrolase (EC 3.5.2.6), no gene assigned.

methylglyoxal degradation VI
- NADH + H+ + D-Lactaldehyde → NAD + (R)-1,2-Propanediol in the cytosol. (R)-Propane-1,2-diol:NAD+ oxidoreductase (EC 1.1.1.77), no gene assigned.

superpathway of seleno-compound metabolism
- O-Acetyl-L-serine + Selenide ⇌ Acetate + H+ + Selenocysteine in the cytosol. O3-Acetyl-L-serine acetate-lyase (adding hydrogen sulfide) (EC 2.5.1.47), no gene assigned.

catechol degradation to beta-ketoadipate
- Muconolactone ⇌ H+ + cis,cis-Muconate in the cytosol. 2,5-Dihydro-5-oxofuran-2-acetate lyase (decyclizing) (EC 5.5.1.1), no gene assigned.

lactose degradation II
- H2O + 3-Ketolactose → beta-D-Glucose + 3-Keto-beta-D-galactose in the cytosol. 3-Ketolactose galactohydrolase (EC 3.2.1.23), no gene assigned.

Phenylpropanoid biosynthesis
- H2O + beta-D-Glucosyl-2-coumarinate → D-Glucose + 2-Coumarinate in the cytosol. beta-D-Glucosyl-2-coumarinate glucohydrolase (EC 3.2.1.21), no gene assigned.
- S-Adenosyl-L-methionine + 5-Hydroxyferuloyl-CoA ⇌ S-Adenosyl-homocysteine + H+ + Sinapoyl-CoA in the cytosol. S-adenosyl-L-methionine:caffeoyl-CoA 3-O-methyltransferase (EC 2.1.1.104), no gene assigned.

Polycyclic aromatic hydrocarbon degradation
- NAD + Phthalate-4,5-cis-dihydrodiol → NADH + H+ + 4,5-Dihydroxyphthalate in the cytosol. cis-4,5-dihydroxycyclohexa-1(6),2-diene-1,2-dicarboxylate:NAD+ (EC 1.3.1.64), no gene assigned.

Toluene degradation
- 4-Methylmuconolactone ⇌ H+ + 3-Methyl-cis,cis-muconate in the cytosol. 4-Methylmuconolactone lyase (decyclizing) (EC 5.5.1.1), no gene assigned.

poly(ribitol phosphate) wall teichoic acid biosynthesis I (B. subtilis)
- UDP-N-acetyl-D-mannosamine + Undecaprenyl diphospho N-acetyl-glucosamine ⇌ UDP + N-Acetyl-beta-D-mannosaminyl-1,4-N-acetyl-D- glucosaminyldiphosphoundecaprenol in the cytosol. UDP-N-acetyl-D-mannosamine:N-acetyl-beta-D- (EC 2.4.1.187), no gene assigned.

acetyl-CoA fermentation to butanoate II
- NADPH + H+ + Acetoacetyl-CoA → NADP + 3-Hydroxybutanoyl-CoA in the cytosol. (S)-3-Hydroxybutanoyl-CoA:NADP+ oxidoreductase (EC 1.1.1.157), no gene assigned.

Ascorbate and aldarate metabolism
- D-Mucic acid → H2O + 5-Dehydro-4-deoxy-D-glucarate in the cytosol. D-galactarate hydro-lyase (EC 4.2.1.42), no gene assigned.
- H2O + L-Galactose 1-phosphate → Phosphate + H+ + L-Galactose in the cytosol. rxn07489 (EC 3.1.3.-), no gene assigned.

Butirosin and neomycin biosynthesis
- NADH + FMN + H+ → NAD + FMNH2 in the cytosol. FMNH2:NAD+ oxidoreductase (EC 1.5.1.29), no gene assigned.
- NADPH + FMN + H+ → NADP + FMNH2 in the cytosol. FMNH2:NADP+ oxidoreductase (EC 1.5.1.29), no gene assigned.

Xylene degradation
- H2O + 2-Hydroxy-5-methyl-cis,cis-muconic semialdehyde → Formate + H+ + 2-Hydroxy-cis-hex-2,4-dienoate in the cytosol. 2-Hydroxy-5-methyl-cis,cis-muconic-semialdehyde formylhydrolase (EC 3.7.1.9), no gene assigned.

Polyketide sugar unit biosynthesis
- 2-Oxoglutarate + dTDP-3-amino-3,6-dideoxy-D-glucose → L-Glutamate + dTDP-3-oxo-6-deoxy-D-glucose in the cytosol. rxn04285 (EC 2.6.1.89), no gene assigned.
- 2-Oxoglutarate + dTDP-3-amino-3,4,6-trideoxy-D-glucose → L-Glutamate + dTDP-3-oxo-4,6-dideoxy-D-glucose in the cytosol. rxn04288 (EC 2.6.1.-), no gene assigned.

Biosynthesis of ansamycins
- ribose-5-phosphate + Aminofructose 6-phosphate → Sedoheptulose7-phosphate + Iminoerythrose 4-phosphate in the cytosol. sedoheptulose-7-phosphate:D-glyceraldehyde-3-phosphate (EC 2.2.1.1), no gene assigned.

Biosynthesis of vancomycin group antibiotics
- H+ + Pyridoxamine phosphate + dTDP 1-ester with (6R)-5,6-dihydro-4-hydroxy-6-methyl-5-oxo-2H-pyran ⇌ Pyridoxal phosphate + dTDP-3-amino-2,3,6-trideoxy-D-threo-hexopyranos-4-ulose in the cytosol. rxn04480, no gene assigned.

Naphthalene degradation
- NADH + H+ + 1-Naphthaldehyde → NAD + 1-Naphthalenemethanol in the cytosol. alcohol:NAD+ oxidoreductase (EC 1.1.1.1), no gene assigned.
- NADH + H+ + 2-Naphthaldehyde → NAD + (2-Naphthyl)methanol in the cytosol. alcohol:NAD+ oxidoreductase (EC 1.1.1.1), no gene assigned.

Arachidonic acid metabolism
- 2 GSH + 5(S)-HPETE → H2O + Oxidized glutathione + 5-HETE in the cytosol. Glutathione: 5-HPETE oxidoreductase (EC 1.11.1.9), no gene assigned.
- 2 GSH + 15(S)-HPETE → H2O + Oxidized glutathione + 15(S)-HETE in the cytosol. Glutathione: 15-HPETE oxidoreductase (EC 1.11.1.9), no gene assigned.

colanic acid building blocks biosynthesis
- GDP-4-dehydro-D-rhamnose ⇌ GDP-4-keto-6-L-deoxygalactose in the cytosol. rxn04865 (EC 1.1.1.271), no gene assigned.

long-chain fatty acid activation
- ATP + CoA + H+ + Myristic acid → PPi + AMP + Myristoyl-CoA in the cytosol. fatty-acid--CoA ligase (tetradecanoate) (EC 6.2.1.3), no gene assigned.

N-Glycan biosynthesis
- GDP-mannose + Dolichyl phosphate ⇌ GDP + Dolichyl phosphate D-mannose in the cytosol. GDPmannose:dolichyl-phosphate O-beta-D-mannosyltransferase (EC 2.4.1.83), no gene assigned.

S-adenosyl-L-methionine cycle I
- S-Ribosylhomocysteine → Homocysteine + 4-5-dihydroxy-2-3-pentanedione in the cytosol. S-(5-deoxy-D-ribos-5-yl)-L-homocysteine homocysteine-lyase (EC 4.4.1.21), no gene assigned.

Ether lipid metabolism
- Acyl-CoA + 1-Alkyl-sn-glycero-3-phosphate → CoA + 2-Acyl-1-alkyl-sn-glycero-3-phosphate in the cytosol. Acetyl-CoA:1-alkyl-sn-glycero-3-phosphate 2-O-acetyltransferase (EC 2.3.1.51), no gene assigned.

Glycosphingolipid biosynthesis - ganglio series
- H2O + GM2 → N-Acetyl-D-chondrosamine + GM3 in the cytosol. N-Acetyl-D-galactosaminyl-(N-acetylneuraminyl)-D-galactosyl-D- (EC 3.2.1.52), no gene assigned.

UREA CYCLE
- 2 ATP + NH3 + H2CO3 → 2 ADP + Phosphate + H+ + Carbamoylphosphate in the cytosol. rxn07456 (EC 6.3.5.5), no gene assigned.

Biosynthesis of unsaturated fatty acids
- NADPH + H+ + 3-Oxostearoyl-CoA → NADP + 3-Hydroxystearoyl-CoA in the cytosol. rxn07573 (EC 1.1.1.-), no gene assigned.

Lipoic acid metabolism
- ATP + H+ + Lipoate ⇌ PPi + Lipoyl-AMP in the cytosol. ATP:lipoate adenylyltransferase (EC 2.7.7.63), no gene assigned.
- Lipoyl-AMP + Apoprotein → AMP + H+ + Protein N6-(lipoyl)lysine in the cytosol. rxn07585 (EC 2.7.7.63), no gene assigned.

Fluorobenzoate degradation
- H+ + 3-Fluoro-cis,cis-muconate ⇌ 4-Fluoromuconolactone in the cytosol. 4-fluoromuconolactone lyase (decyclizing) (EC 5.5.1.1), no gene assigned.
- GSH + R-CN ⇌ H+ + HCN + R-S-Glutathione in the cytosol. Glutathione S-transferase (EC 2.5.1.18), no gene assigned.

enterobacterial common antigen biosynthesis
- UDP-N-acetylglucosamine + Undecaprenylphosphate ⇌ UMP + Undecaprenyl diphospho N-acetyl-glucosamine in the cytosol. UDP-N-acetylglucosamine:undecaprenylphosphate N-acetylglucosamine -1-phosphate transferase (EC 2.7.8.33), no gene assigned.

superpathway of cytosolic glycolysis (plants), pyruvate dehydrogenase and TCA cycle
- NAD + CoA + 2-Oxoglutarate → NADH + CO2 + Succinyl-CoA in the cytosol. 2-Oxogluterate dehydrogenase (EC 1.2.4.2, 1.8.1.4, 2.3.1.61), no gene assigned.

superpathway of fatty acid biosynthesis II (plant)
- NADH + H+ + (2E)-Hexadecenoyl-[acp] → NAD + Palmitoyl-ACP in the cytosol. enoyl-[acyl-carrier-protein] reductase (NADH) (n-C16:0) (EC 1.3.1.9), no gene assigned.

palmitate biosynthesis I (animals and fungi)
- NADPH + H+ + (2E)-Hexadecenoyl-[acp] → NADP + Palmitoyl-ACP in the cytosol. enoyl-[acyl-carrier-protein] reductase (NADPH) (n-C16:0) (EC 1.3.1.10), no gene assigned.

superpathway of branched chain amino acid biosynthesis
- NADPH + H+ + 2-Aceto-2-hydroxybutanoate → NADP + 2,3-Dihydroxy-3-methylvalerate in the cytosol. ketol-acid reductoisomerase (2-Acetolactate) (EC 1.1.1.86), no gene assigned.

spermine and spermidine degradation I
- Acetyl-CoA + Spermidine → CoA + H+ + N1-Acetylspermidine in the cytosol. Spermidine acetyltransferase (EC 2.3.1.57), no gene assigned.

superpathway of phospholipid biosynthesis I (bacteria)
- Glycerol-3-phosphate + strcoa → CoA + 1-octadecanoyl-sn-glycerol 3-phosphate in the cytosol. stearoyl-glycerol-3-phosphate O-acyltransferase (EC 2.3.1.15), no gene assigned.

Flavone and flavonol biosynthesis
- H2O + Luteolin 7-O-[beta-D-glucuronosyl-(1->2)-beta-D-glucuronide]-4'-O-beta-D- glucuronide → Glucuronate + Luteolin 7-O-beta-D-diglucuronide in the cytosol. beta-D-glucuronoside glucuronosohydrolase (EC 3.2.1.31), no gene assigned.

1,5-anhydrofructose degradation
- NADPH + H+ + 1,5-Anhydro-D-fructose → NADP + 1,5-Anhydro-D-mannitol in the cytosol. 1,5-anhydro-D-mannitol:NADP+ oxidoreductase (EC 1.1.1.292), no gene assigned.

Drug metabolism - cytochrome P450
- GSH + Aldophosphamide ⇌ H2O + 4-Glutathionyl cyclophosphamide in the cytosol. aldophosphamide:glutathione R-transferase (EC 2.5.1.18), no gene assigned.

sulfide oxidation III (persulfide dioxygenase)
- H2O + O2 + S-Sulfanylglutathione → GSH + Sulfite in the cytosol. S-sulfanylglutathione:oxygen oxidoreductase (EC 1.13.11.18), no gene assigned.

ketogluconate metabolism
- NADP + L-Sorbosonate ⇌ NADPH + H+ + 2,5-diketo-D-gluconate in the cytosol. 2-dehydro-L-idonate:NADP+ 5-oxidoreductase (EC 1.1.1.274), no gene assigned.

ATP biosynthesis
- ADP [cytosol] + Phosphate [cytosol] + 4 H+ [extracellularC] → H2O [cytosol] + ATP [cytosol] + 3 H+ [cytosol]. ATP synthase (four protons for one ATP) (periplasm) (EC 3.6.3.14, 7.1.2.2), no gene assigned.

L-leucine degradation I
- ADP + Phosphate + Isovaleryl-CoA → ATP + CoA + Isovaleric acid in the cytosol. 4-Methyl-2-oxopentanoate:NAD+ oxidoreductase (EC 1.2.1.25), no gene assigned.